# Lysine biosynthesis - Halothiobacillus diazotrophicus
KEGG pathway haz00300
Organism: Halothiobacillus diazotrophicus (Prokaryotes > Bacteria > other Gammaproteobacteria > Halothiobacillus)
The steps and any description are KEGG's general ones. This genome's genes are matched to them by orthology.
Class: Metabolism > Amino acid metabolism

## Lysine biosynthesis, succinyl-DAP pathway, aspartate => lysine (module M00016, complete in this genome)
Step 1: L-Aspartate => 4-Phospho-L-aspartate. ATP + L-Aspartate <=> ADP + 4-Phospho-L-aspartate (R00480, EC 2.7.2.4). Catalysed by aspartate kinase: A9404_10735.
Step 2: 4-Phospho-L-aspartate => L-Aspartate 4-semialdehyde. L-Aspartate 4-semialdehyde + Orthophosphate + NADP+ <=> 4-Phospho-L-aspartate + NADPH + H+ (R02291, EC 1.2.1.11). Catalysed by aspartate-semialdehyde dehydrogenase: A9404_02980.
Step 3: L-Aspartate 4-semialdehyde => (2S,4S)-4-Hydroxy-2,3,4,5-tetrahydrodipicolinate. L-Aspartate 4-semialdehyde + Pyruvate <=> (2S,4S)-4-Hydroxy-2,3,4,5-tetrahydrodipicolinate + H2O (R10147, EC 4.3.3.7). Catalysed by 4-hydroxy-tetrahydrodipicolinate synthase: A9404_03205.
Step 4: (2S,4S)-4-Hydroxy-2,3,4,5-tetrahydrodipicolinate => 2,3,4,5-Tetrahydrodipicolinate. 2,3,4,5-Tetrahydrodipicolinate + NAD+ + H2O <=> (2S,4S)-4-Hydroxy-2,3,4,5-tetrahydrodipicolinate + NADH + H+ (R04198, EC 1.17.1.8). Catalysed by 4-hydroxy-tetrahydrodipicolinate reductase: A9404_03325. Alternatively: 2,3,4,5-Tetrahydrodipicolinate + NADP+ + H2O <=> (2S,4S)-4-Hydroxy-2,3,4,5-tetrahydrodipicolinate + NADPH + H+ (R04199, EC 1.17.1.8). Catalysed by 4-hydroxy-tetrahydrodipicolinate reductase: A9404_03325.
Step 5: 2,3,4,5-Tetrahydrodipicolinate => N-Succinyl-2-L-amino-6-oxoheptanedioate. Succinyl-CoA + 2,3,4,5-Tetrahydrodipicolinate + H2O <=> CoA + N-Succinyl-2-L-amino-6-oxoheptanedioate (R04365, EC 2.3.1.117). Catalysed by 2,3,4,5-tetrahydropyridine-2,6-dicarboxylate N-succinyltransferase: A9404_07515.
Step 6: N-Succinyl-2-L-amino-6-oxoheptanedioate <=> N-Succinyl-LL-2,6-diaminoheptanedioate. N-Succinyl-LL-2,6-diaminoheptanedioate + 2-Oxoglutarate <=> N-Succinyl-2-L-amino-6-oxoheptanedioate + L-Glutamate (R04475, EC 2.6.1.17). Catalysed by acetylornithine/N-succinyldiaminopimelate aminotransferase: A9404_04700; N-succinyldiaminopimelate aminotransferase: A9404_07505.
Step 7: N-Succinyl-LL-2,6-diaminoheptanedioate => LL-2,6-Diaminoheptanedioate. N-Succinyl-LL-2,6-diaminoheptanedioate + H2O <=> Succinate + LL-2,6-Diaminoheptanedioate (R02734, EC 3.5.1.18). Catalysed by succinyl-diaminopimelate desuccinylase: A9404_08240.
Step 8: LL-2,6-Diaminoheptanedioate <=> meso-2,6-Diaminoheptanedioate (R02735, EC 5.1.1.7). Catalysed by diaminopimelate epimerase: A9404_11685.
Step 9: meso-2,6-Diaminoheptanedioate => L-Lysine. meso-2,6-Diaminoheptanedioate <=> L-Lysine + CO2 (R00451, EC 4.1.1.20). Catalysed by diaminopimelate decarboxylase: A9404_09370, A9404_12550.

## Further reactions
- meso-2,6-Diaminoheptanedioate => UDP-N-acetylmuramoyl-L-alanyl-gamma-D-glutamyl-meso-2,6-diaminopimelate. ATP + UDP-N-acetylmuramoyl-L-alanyl-D-glutamate + meso-2,6-Diaminoheptanedioate <=> ADP + Orthophosphate + UDP-N-acetylmuramoyl-L-alanyl-gamma-D-glutamyl-meso-2,6-diaminopimelate (R02788, EC 6.3.2.13). Catalysed by UDP-N-acetylmuramoyl-L-alanyl-D-glutamate--2,6-diaminopimelate ligase: A9404_11625.
- UDP-N-acetylmuramoyl-L-alanyl-gamma-D-glutamyl-meso-2,6-diaminopimelate => UDP-N-acetylmuramoyl-L-alanyl-D-glutamyl-6-carboxy-L-lysyl-D-alanyl-D-alanine. ATP + UDP-N-acetylmuramoyl-L-alanyl-gamma-D-glutamyl-meso-2,6-diaminopimelate + D-Alanyl-D-alanine <=> ADP + Orthophosphate + UDP-N-acetylmuramoyl-L-alanyl-D-glutamyl-6-carboxy-L-lysyl-D-alanyl-D-alanine (R04617, EC 6.3.2.10). Catalysed by UDP-N-acetylmuramoyl-tripeptide--D-alanyl-D-alanine ligase: A9404_11630.
- L-Homoserine <=> L-Aspartate 4-semialdehyde. L-Homoserine + NAD+ <=> L-Aspartate 4-semialdehyde + NADH + H+ (R01773, EC 1.1.1.3). Catalysed by homoserine dehydrogenase: A9404_03870.
- L-Homoserine <=> L-Aspartate 4-semialdehyde. L-Homoserine + NADP+ <=> L-Aspartate 4-semialdehyde + NADPH + H+ (R01775, EC 1.1.1.3). Catalysed by homoserine dehydrogenase: A9404_03870.

## Modules complete in this genome
- Lysine biosynthesis, succinyl-DAP pathway, aspartate => lysine (M00016)
